# Selenocompound metabolism - Fusobacterium vincentii 3_1_36A2
KEGG pathway fnc00450
Organism: Fusobacterium vincentii 3_1_36A2 (Prokaryotes > Bacteria > Fusobacteriota > Fusobacterium)
The steps and any description are KEGG's general ones. This genome's genes are matched to them by orthology.
Class: Metabolism > Metabolism of other amino acids

## Reactions
- L-Selenocystathionine => Selenohomocysteine. L-Selenocystathionine + H2O <=> Selenohomocysteine + Ammonia + Pyruvate (R04941, EC 4.4.1.13). Catalysed by cysteine-S-conjugate beta-lyase: HMPREF0946_00231, HMPREF0946_00646.
- Selenohomocysteine => L-Selenomethionine. Selenohomocysteine + 5-Methyltetrahydropteroyltri-L-glutamate <=> L-Selenomethionine + Tetrahydropteroyltri-L-glutamate (R09365, EC 2.1.1.13). Catalysed by 5-methyltetrahydrofolate--homocysteine methyltransferase: HMPREF0946_01525.
- L-Selenomethionine => Methaneselenol. L-Selenomethionine + H2O <=> Methaneselenol + Ammonia + 2-Oxobutanoate (R04770, EC 4.4.1.11). Catalysed by methionine-gamma-lyase: HMPREF0946_01423.
- L-Selenomethionine => Selenomethionyl-tRNA(Met). ATP + L-Selenomethionine + tRNA(Met) <=> AMP + Diphosphate + Selenomethionyl-tRNA(Met) (R04773, EC 6.1.1.10). Catalysed by methionyl-tRNA synthetase: HMPREF0946_00721.
- Selenite => Hydrogen selenide. Hydrogen selenide + 3 NADP+ + 3 H2O <=> Selenite + 3 NADPH + 5 H+ (R03596, EC 1.8.1.9). Catalysed by thioredoxin reductase (NADPH): HMPREF0946_01371, HMPREF0946_00609.
- Methylselenic acid => Methaneselenol. 2 NADPH + 2 H+ + Methylselenic acid <=> 2 NADP+ + 2 H2O + Methaneselenol (R09372, EC 1.8.1.9). Catalysed by thioredoxin reductase (NADPH): HMPREF0946_01371, HMPREF0946_00609.
